# Vancomycin resistance - Vibrio nigripulchritudo
KEGG pathway vni01502
Organism: Vibrio nigripulchritudo (Prokaryotes > Bacteria > other Gammaproteobacteria > Vibrio)
Genes are placed on KEGG's reference pathway by orthology. The organism may not use every step.
Class: Human Diseases > Drug resistance: antimicrobial

[Genes]
  VIBNI_B1133: putative D-alanine--D-alanine ligase [K01921; EC 6.3.2.4]
  alr (VIBNI_A3546): Alanine racemase [K01775; EC 5.1.1.1]
  murF (VIBNI_A0225): UDP-N-acetylmuramoyl-tripeptide--D-alanyl-D-alanine ligase [K01929; EC 6.3.2.10]
  mraY (VIBNI_A0226): phospho-N-acetylmuramoyl-pentapeptide transferase [K01000; EC 2.7.8.13]
  murG (VIBNI_A0229): UDP-N-acetylglucosamine--N-acetylmuramyl-(pentapeptide) pyrophosphoryl-undecaprenol N-acetylglucosamine transferase [K02563; EC 2.4.1.227]
